Cell Envelope Biosynthesis in Vibrio natriegens NBRC 15636 = ATCC 14048 = DSM 759
Subsystem of model_VN_M9_vio-fad (27410/group-assignment-2021-group_1_vibrio_natriegens_2021), a genome-scale metabolic model of Vibrio natriegens NBRC 15636 = ATCC 14048 = DSM 759. It holds 122 reactions and 49 genes.
The model file names no subsystems; reactions are grouped by the subsystem or pathway that their identifiers have in BiGG, VMH, KEGG or MetaCyc, so a group may be only a fragment of its pathway.

1. 3-oxoacyl-[acyl-carrier-protein] reductase (n-C4:0), EC 1.1.1.100
   Acetoacetyl-ACP + H+ + Nicotinamide adenine dinucleotide phosphate - reduced <-> (3R)-3-Hydroxyacyl-[acyl-carrier protein] + Nicotinamide adenine dinucleotide phosphate  (cytosol)
   Genes: WP_014233979.1 or WP_020333736.1 or WP_020334192.1 or WP_024372813.1

2. 3-hydroxyacyl-[acyl-carrier-protein] dehydratase (n-C4:0), EC 4.2.1.58
   (3R)-3-Hydroxyacyl-[acyl-carrier protein] -> But-2-enoyl-[acyl-carrier protein] + H2O  (cytosol)
   Genes: WP_014231880.1 or WP_014232754.1

3. Enoyl-[acyl-carrier-protein] reductase (NADH) (n-C4:0), EC 2.3.1.-
   But-2-enoyl-[acyl-carrier protein] + H+ + Nicotinamide adenine dinucleotide - reduced -> Butyryl-ACP (n-C4:0ACP) + Nicotinamide adenine dinucleotide  (cytosol)
   Genes: WP_020333770.1

4. 3-oxoacyl-[acyl-carrier-protein] synthase (n-C6:0), EC 2.3.1.86
   Butyryl-ACP (n-C4:0ACP) + H+ + Malonyl-[acyl-carrier protein] -> 3-Oxohexanoyl-[acyl-carrier protein] + Acyl carrier protein + CO2  (cytosol)
   Genes: WP_014232490.1 or WP_014232616.1 or WP_020334842.1

5. 3-oxoacyl-[acyl-carrier-protein] reductase (n-C6:0), EC 2.3.1.86
   3-Oxohexanoyl-[acyl-carrier protein] + H+ + Nicotinamide adenine dinucleotide phosphate - reduced <-> (R)-3-Hydroxyhexanoyl-[acyl-carrier protein] + Nicotinamide adenine dinucleotide phosphate  (cytosol)
   Genes: WP_014233979.1 or WP_020333736.1 or WP_020334192.1 or WP_024372813.1

6. 3-hydroxyacyl-[acyl-carrier-protein] dehydratase (n-C6:0), EC 4.2.1.59
   (R)-3-Hydroxyhexanoyl-[acyl-carrier protein] -> H2O + Trans-Hex-2-enoyl-[acyl-carrier protein]  (cytosol)
   Genes: WP_014231880.1 or WP_014232754.1

7. Enoyl-[acyl-carrier-protein] reductase (NADH) (n-C6:0), EC 2.3.1.-
   H+ + Nicotinamide adenine dinucleotide - reduced + Trans-Hex-2-enoyl-[acyl-carrier protein] -> Hexanoyl-ACP (n-C6:0ACP) + Nicotinamide adenine dinucleotide  (cytosol)
   Genes: WP_020333770.1

8. 3-oxoacyl-[acyl-carrier-protein] synthase (n-C8:0), EC 2.3.1.86
   H+ + Hexanoyl-ACP (n-C6:0ACP) + Malonyl-[acyl-carrier protein] -> 3-Oxooctanoyl-[acyl-carrier protein] + Acyl carrier protein + CO2  (cytosol)
   Genes: WP_014232490.1 or WP_014232616.1 or WP_020334842.1

9. 3-oxoacyl-[acyl-carrier-protein] reductase (n-C8:0), EC 2.3.1.86
   3-Oxooctanoyl-[acyl-carrier protein] + H+ + Nicotinamide adenine dinucleotide phosphate - reduced <-> (R)-3-Hydroxyoctanoyl-[acyl-carrier protein] + Nicotinamide adenine dinucleotide phosphate  (cytosol)
   Genes: WP_014233979.1 or WP_020333736.1 or WP_020334192.1 or WP_024372813.1

10. 3-hydroxyacyl-[acyl-carrier-protein] dehydratase (n-C8:0), EC 4.2.1.59
   (R)-3-Hydroxyoctanoyl-[acyl-carrier protein] -> H2O + Trans-Oct-2-enoyl-[acyl-carrier protein]  (cytosol)
   Genes: WP_014231880.1 or WP_014232754.1

11. Enoyl-[acyl-carrier-protein] reductase (NADH) (n-C8:0), EC 2.3.1.-
   H+ + Nicotinamide adenine dinucleotide - reduced + Trans-Oct-2-enoyl-[acyl-carrier protein] -> Nicotinamide adenine dinucleotide + Octanoyl-ACP (n-C8:0ACP)  (cytosol)
   Genes: WP_020333770.1

12. 3-oxoacyl-[acyl-carrier-protein] synthase (n-C10:0), EC 2.3.1.86
   H+ + Malonyl-[acyl-carrier protein] + Octanoyl-ACP (n-C8:0ACP) -> 3-Oxodecanoyl-[acyl-carrier protein] + Acyl carrier protein + CO2  (cytosol)
   Genes: WP_014232490.1 or WP_014232616.1 or WP_020334842.1

13. 3-oxoacyl-[acyl-carrier-protein] reductase (n-C10:0), EC 2.3.1.86
   3-Oxodecanoyl-[acyl-carrier protein] + H+ + Nicotinamide adenine dinucleotide phosphate - reduced <-> (R)-3-Hydroxydecanoyl-[acyl-carrier protein] + Nicotinamide adenine dinucleotide phosphate  (cytosol)
   Genes: WP_014233979.1 or WP_020333736.1 or WP_020334192.1 or WP_024372813.1

14. 3-hydroxyacyl-[acyl-carrier-protein] dehydratase (n-C10:0), EC 4.2.1.59
   (R)-3-Hydroxydecanoyl-[acyl-carrier protein] -> H2O + Trans-Dec-2-enoyl-[acyl-carrier protein]  (cytosol)
   Genes: WP_014231880.1 or WP_014232754.1

15. Enoyl-[acyl-carrier-protein] reductase (NADH) (n-C10:0), EC 2.3.1.-
   H+ + Nicotinamide adenine dinucleotide - reduced + Trans-Dec-2-enoyl-[acyl-carrier protein] -> Decanoyl-ACP (n-C10:0ACP) + Nicotinamide adenine dinucleotide  (cytosol)
   Genes: WP_020333770.1

16. 3-oxoacyl-[acyl-carrier-protein] synthase (n-C12:0), EC 2.3.1.86
   Decanoyl-ACP (n-C10:0ACP) + H+ + Malonyl-[acyl-carrier protein] -> 3-Oxododecanoyl-[acyl-carrier protein] + Acyl carrier protein + CO2  (cytosol)
   Genes: WP_014232490.1 or WP_014232616.1 or WP_020334842.1

17. 3-oxoacyl-[acyl-carrier-protein] reductase (n-C12:0), EC 2.3.1.86
   3-Oxododecanoyl-[acyl-carrier protein] + H+ + Nicotinamide adenine dinucleotide phosphate - reduced <-> (R)-3-Hydroxydodecanoyl-[acyl-carrier protein] + Nicotinamide adenine dinucleotide phosphate  (cytosol)
   Genes: WP_014233979.1 or WP_020333736.1 or WP_020334192.1 or WP_024372813.1

18. 3-hydroxyacyl-[acyl-carrier-protein] dehydratase (n-C12:0), EC 4.2.1.59
   (R)-3-Hydroxydodecanoyl-[acyl-carrier protein] -> H2O + Trans-Dodec-2-enoyl-[acyl-carrier protein]  (cytosol)
   Genes: WP_014231880.1 or WP_014232754.1

19. Enoyl-[acyl-carrier-protein] reductase (NADH) (n-C12:0), EC 2.3.1.-
   H+ + Nicotinamide adenine dinucleotide - reduced + Trans-Dodec-2-enoyl-[acyl-carrier protein] -> Dodecanoyl-ACP (n-C12:0ACP) + Nicotinamide adenine dinucleotide  (cytosol)
   Genes: WP_020333770.1

20. 3-oxoacyl-[acyl-carrier-protein] synthase (n-C14:0), EC 2.3.1.86
   Dodecanoyl-ACP (n-C12:0ACP) + H+ + Malonyl-[acyl-carrier protein] -> 3-Oxotetradecanoyl-[acyl-carrier protein] + Acyl carrier protein + CO2  (cytosol)
   Genes: WP_014232490.1 or WP_014232616.1 or WP_020334842.1

21. 3-oxoacyl-[acyl-carrier-protein] reductase (n-C14:0), EC 2.3.1.86
   3-Oxotetradecanoyl-[acyl-carrier protein] + H+ + Nicotinamide adenine dinucleotide phosphate - reduced <-> (R)-3-Hydroxytetradecanoyl-[acyl-carrier protein] + Nicotinamide adenine dinucleotide phosphate  (cytosol)
   Genes: WP_014233979.1 or WP_020333736.1 or WP_020334192.1 or WP_024372813.1

22. 3-hydroxyacyl-[acyl-carrier-protein] dehydratase (n-C14:0), EC 4.2.1.59
   (R)-3-Hydroxytetradecanoyl-[acyl-carrier protein] -> H2O + Trans-Tetradec-2-enoyl-[acyl-carrier protein]  (cytosol)
   Genes: WP_014231880.1 or WP_014232754.1

23. Enoyl-[acyl-carrier-protein] reductase (NADH) (n-C14:0), EC 2.3.1.-
   H+ + Nicotinamide adenine dinucleotide - reduced + Trans-Tetradec-2-enoyl-[acyl-carrier protein] -> Myristoyl-ACP (n-C14:0ACP) + Nicotinamide adenine dinucleotide  (cytosol)
   Genes: WP_020333770.1

24. 3-oxoacyl-[acyl-carrier-protein] synthase (n-C16:0), EC 2.3.1.86
   H+ + Malonyl-[acyl-carrier protein] + Myristoyl-ACP (n-C14:0ACP) -> 3-Oxohexadecanoyl-[acyl-carrier protein] + Acyl carrier protein + CO2  (cytosol)
   Genes: WP_014232490.1 or WP_014232616.1 or WP_020334842.1

25. 3-oxoacyl-[acyl-carrier-protein] reductase (n-C16:0), EC 2.3.1.86
   3-Oxohexadecanoyl-[acyl-carrier protein] + H+ + Nicotinamide adenine dinucleotide phosphate - reduced <-> R-3-hydroxypalmitoyl-[acyl-carrier protein] + Nicotinamide adenine dinucleotide phosphate  (cytosol)
   Genes: WP_014233979.1 or WP_020333736.1 or WP_020334192.1 or WP_024372813.1

26. 3-hydroxyacyl-[acyl-carrier-protein] dehydratase (n-C16:0), EC 4.2.1.59
   R-3-hydroxypalmitoyl-[acyl-carrier protein] -> H2O + Trans-Hexadec-2-enoyl-[acyl-carrier protein]  (cytosol)
   Genes: WP_014231880.1 or WP_014232754.1

27. Enoyl-[acyl-carrier-protein] reductase (NADH) (n-C16:0), EC 1.3.1.9
   H+ + Nicotinamide adenine dinucleotide - reduced + Trans-Hexadec-2-enoyl-[acyl-carrier protein] -> Nicotinamide adenine dinucleotide + Palmitoyl-ACP (n-C16:0ACP)  (cytosol)
   Genes: WP_020333770.1

28. 3-oxoacyl-[acyl-carrier-protein] synthase (n-C18:0), EC 2.3.1.41
   H+ + Malonyl-[acyl-carrier protein] + Palmitoyl-ACP (n-C16:0ACP) -> 3-Oxooctadecanoyl-[acyl-carrier protein] + Acyl carrier protein + CO2  (cytosol)
   Genes: WP_014232490.1 or WP_014232616.1 or WP_020334842.1

29. 3-oxoacyl-[acyl-carrier-protein] reductase (n-C18:0), EC 1.1.1.100
   3-Oxooctadecanoyl-[acyl-carrier protein] + H+ + Nicotinamide adenine dinucleotide phosphate - reduced <-> (R)-3-Hydroxyoctadecanoyl-[acyl-carrier protein] + Nicotinamide adenine dinucleotide phosphate  (cytosol)
   Genes: WP_014233979.1 or WP_020333736.1 or WP_020334192.1 or WP_024372813.1

30. 3-hydroxyacyl-[acyl-carrier-protein] dehydratase (n-C18:0), EC 4.2.1.61
   (R)-3-Hydroxyoctadecanoyl-[acyl-carrier protein] -> H2O + Trans-octadec-2-enoyl-[acyl-carrier protein]  (cytosol)
   Genes: WP_014231880.1 or WP_014232754.1

31. Enoyl-[acyl-carrier-protein] reductase (NADH) (n-C18:0), EC 1.3.1.9
   H+ + Nicotinamide adenine dinucleotide - reduced + Trans-octadec-2-enoyl-[acyl-carrier protein] -> Nicotinamide adenine dinucleotide + Octadecanoyl-ACP (n-C18:0ACP)  (cytosol)
   Genes: WP_020333770.1

32. Acyl-[acyl-carrier-protein] synthetase (n-C14:0), EC 6.2.1.20
   Acyl carrier protein + ATP + Tetradecanoate (n-C14:0) -> AMP + Myristoyl-ACP (n-C14:0ACP) + Diphosphate  (cytosol)
   Genes: WP_004406112.1 or WP_020336159.1

33. Fatty-acyl-ACP hydrolase, EC 3.1.2.14
   H2O + Myristoyl-ACP (n-C14:0ACP) -> Acyl carrier protein + H+ + Tetradecanoate (n-C14:0)  (cytosol)
   Genes: WP_020334919.1

34. Acyl-[acyl-carrier-protein] synthetase  (n-C14:1), EC 6.2.1.20
   Acyl carrier protein + ATP + Tetradecenoate (n-C14:1) -> AMP + Diphosphate + Cis-tetradec-7-enoyl-[acyl-carrier protein] (n-C14:1)  (cytosol)
   Genes: WP_004406112.1 or WP_020336159.1

35. 3-oxoacyl-[acyl-carrier-protein] synthase (n-C16:1), EC 2.3.1.41
   H+ + Malonyl-[acyl-carrier protein] + Cis-tetradec-7-enoyl-[acyl-carrier protein] (n-C14:1) -> 3-oxo-cis-palm-9-eoyl-[acyl-carrier protein] + Acyl carrier protein + CO2  (cytosol)
   Genes: WP_014232616.1 or WP_020334842.1

36. 3-oxoacyl-[acyl-carrier-protein] reductase (n-C16:1), EC 1.1.1.100
   3-oxo-cis-palm-9-eoyl-[acyl-carrier protein] + H+ + Nicotinamide adenine dinucleotide phosphate - reduced -> (R)-3-hydroxy-cis-palm-9-eoyl-[acyl-carrier protein] + Nicotinamide adenine dinucleotide phosphate  (cytosol)
   Genes: WP_014233979.1 or WP_020333736.1 or WP_020334192.1 or WP_024372813.1

37. 3-hydroxyacyl-[acyl-carrier-protein] dehydratase (n-C16:1), EC 4.2.1.61
   (R)-3-hydroxy-cis-palm-9-eoyl-[acyl-carrier protein] -> H2O + Trans-3-cis-9-palmitoleoyl-[acyl-carrier protein]  (cytosol)
   Genes: WP_014231880.1 or WP_014232754.1

38. Enoyl-[acyl-carrier-protein] reductase (NADH) (n-C16:1), EC 1.3.1.9
   H+ + Nicotinamide adenine dinucleotide - reduced + Trans-3-cis-9-palmitoleoyl-[acyl-carrier protein] -> Cis-hexadec-9-enoyl-[acyl-carrier protein] (n-C16:1) + Nicotinamide adenine dinucleotide  (cytosol)
   Genes: WP_020333770.1

39. 3-oxoacyl-[acyl-carrier-protein] synthase (n-C18:1), EC 2.3.1.179
   H+ + Cis-hexadec-9-enoyl-[acyl-carrier protein] (n-C16:1) + Malonyl-[acyl-carrier protein] -> 3-oxo-cis-vacc-11-enoyl-[acyl-carrier protein] + Acyl carrier protein + CO2  (cytosol)
   Genes: WP_014232490.1 or WP_014232616.1 or WP_020334842.1

40. 3-oxoacyl-[acyl-carrier-protein] reductase (n-C18:1), EC 1.1.1.100
   3-oxo-cis-vacc-11-enoyl-[acyl-carrier protein] + H+ + Nicotinamide adenine dinucleotide phosphate - reduced -> (R)-3-hydroxy-cis-vacc-11-enoyl-[acyl-carrier protein] + Nicotinamide adenine dinucleotide phosphate  (cytosol)
   Genes: WP_014233979.1 or WP_020333736.1 or WP_020334192.1 or WP_024372813.1

41. 3-hydroxyacyl-[acyl-carrier-protein] dehydratase (n-C18:1), EC 4.2.1.61
   (R)-3-hydroxy-cis-vacc-11-enoyl-[acyl-carrier protein] -> H2O + Trans-3-cis-11-vacceoyl-[acyl-carrier protein]  (cytosol)
   Genes: WP_014231880.1 or WP_014232754.1

42. Enoyl-[acyl-carrier-protein] reductase (NADH) (n-C18:1), EC 1.3.1.9
   H+ + Nicotinamide adenine dinucleotide - reduced + Trans-3-cis-11-vacceoyl-[acyl-carrier protein] -> Nicotinamide adenine dinucleotide + Cis-octadec-11-enoyl-[acyl-carrier protein] (n-C18:1)  (cytosol)
   Genes: WP_020333770.1

43. Acyl-[acyl-carrier-protein] synthetase  (n-C16:0), EC 6.2.1.20
   Acyl carrier protein + ATP + Hexadecanoate (n-C16:0) -> AMP + Palmitoyl-ACP (n-C16:0ACP) + Diphosphate  (cytosol)
   Genes: WP_004406112.1 or WP_020336159.1

44. Fatty-acyl-ACP hydrolase, EC 3.1.2.14
   H2O + Palmitoyl-ACP (n-C16:0ACP) -> Acyl carrier protein + H+ + Hexadecanoate (n-C16:0)  (cytosol)
   Genes: WP_020334919.1

45. Acyl-[acyl-carrier-protein] synthetase  (n-C16:1)
   Acyl carrier protein + ATP + Hexadecenoate (n-C16:1) -> AMP + Cis-hexadec-9-enoyl-[acyl-carrier protein] (n-C16:1) + Diphosphate  (cytosol)
   Genes: WP_004406112.1 or WP_020336159.1

46. Fatty-acyl-ACP hydrolase, EC 3.1.2.14
   H2O + Cis-hexadec-9-enoyl-[acyl-carrier protein] (n-C16:1) -> Acyl carrier protein + H+ + Hexadecenoate (n-C16:1)  (cytosol)
   Genes: WP_020334919.1

47. Acyl-[acyl-carrier-protein] synthetase  (n-C18:1)
   Acyl carrier protein + ATP + Octadecenoate (n-C18:1) -> AMP + Cis-octadec-11-enoyl-[acyl-carrier protein] (n-C18:1) + Diphosphate  (cytosol)
   Genes: WP_004406112.1 or WP_020336159.1

48. Acyl-[acyl-carrier-protein] synthetase  (n-C18:0), EC 6.2.1.20
   Acyl carrier protein + ATP + Octadecanoate (n-C18:0) -> AMP + Octadecanoyl-ACP (n-C18:0ACP) + Diphosphate  (cytosol)
   Genes: WP_004406112.1 or WP_020336159.1

49. Acyl-[acyl-carrier-protein] synthetase  (n-C12:0), EC 6.2.1.
   Acyl carrier protein + ATP + Dodecanoate (n-C12:0) -> AMP + Dodecanoyl-ACP (n-C12:0ACP) + Diphosphate  (cytosol)
   Genes: WP_004406112.1 or WP_020336159.1

50. Fatty-acyl-ACP hydrolase, EC 3.1.2.21
   Dodecanoyl-ACP (n-C12:0ACP) + H2O -> Acyl carrier protein + Dodecanoate (n-C12:0) + H+  (cytosol)
   Genes: WP_020334919.1

51. Acyl-[acyl-carrier-protein] synthetase  (n-C10:0), EC 6.2.1.20
   Acyl carrier protein + ATP + Decanoate (n-C10:0) -> AMP + Decanoyl-ACP (n-C10:0ACP) + Diphosphate  (cytosol)
   Genes: WP_004406112.1 or WP_020336159.1

52. Fatty-acyl-ACP hydrolase, EC 3.1.2.21
   Decanoyl-ACP (n-C10:0ACP) + H2O -> Acyl carrier protein + Decanoate (n-C10:0) + H+  (cytosol)
   Genes: WP_020334919.1

53. Acyl-[acyl-carrier-protein] synthetase  (n-C8:0), EC 6.2.1.
   Acyl carrier protein + ATP + Octanoate (n-C8:0) -> AMP + Octanoyl-ACP (n-C8:0ACP) + Diphosphate  (cytosol)
   Genes: WP_004406112.1 or WP_020336159.1

54. Fatty-acyl-ACP hydrolase, EC 3.1.2.21
   H2O + Octanoyl-ACP (n-C8:0ACP) -> Acyl carrier protein + H+ + Octanoate (n-C8:0)  (cytosol)
   Genes: WP_020334919.1

55. Fatty-acyl-ACP hydrolase, EC 3.1.2.14
   H2O + Cis-tetradec-7-enoyl-[acyl-carrier protein] (n-C14:1) -> Acyl carrier protein + H+ + Tetradecenoate (n-C14:1)  (cytosol)
   Genes: WP_020334919.1

56. Trans-2-decenoyl-ACP isomerase
   Trans-Dec-2-enoyl-[acyl-carrier protein] <-> Cis-dec-3-enoyl-[acyl-carrier protein] (n-C10:1)  (cytosol)
   Genes: WP_014231880.1

57. 3-oxoacyl-[acyl-carrier-protein] synthase (n-C12:1), EC 2.3.1.41
   Cis-dec-3-enoyl-[acyl-carrier protein] (n-C10:1) + H+ + Malonyl-[acyl-carrier protein] -> 3-oxo-cis-dodec-5-enoyl-[acyl-carrier protein] + Acyl carrier protein + CO2  (cytosol)
   Genes: WP_014232616.1 or WP_020334842.1

58. 3-oxoacyl-[acyl-carrier-protein] reductase (n-C12:1), EC 1.1.1.100
   3-oxo-cis-dodec-5-enoyl-[acyl-carrier protein] + H+ + Nicotinamide adenine dinucleotide phosphate - reduced -> (R)-3-hydroxy-cis-dodec-5-enoyl-[acyl-carrier protein] + Nicotinamide adenine dinucleotide phosphate  (cytosol)
   Genes: WP_014233979.1 or WP_020333736.1 or WP_020334192.1 or WP_024372813.1

59. 3-hydroxyacyl-[acyl-carrier-protein] dehydratase (n-C12:1), EC 4.2.1.61
   (R)-3-hydroxy-cis-dodec-5-enoyl-[acyl-carrier protein] -> H2O + Trans-3-cis-5-dodecenoyl-[acyl-carrier protein]  (cytosol)
   Genes: WP_014231880.1 or WP_014232754.1

60. Enoyl-[acyl-carrier-protein] reductase (NADH) (n-C12:1), EC 1.3.1.9
   H+ + Nicotinamide adenine dinucleotide - reduced + Trans-3-cis-5-dodecenoyl-[acyl-carrier protein] -> Cis-dodec-5-enoyl-[acyl-carrier protein] (n-C12:1) + Nicotinamide adenine dinucleotide  (cytosol)
   Genes: WP_020333770.1

61. 3-oxoacyl-[acyl-carrier-protein] synthase (n-C14:1), EC 2.3.1.41
   Cis-dodec-5-enoyl-[acyl-carrier protein] (n-C12:1) + H+ + Malonyl-[acyl-carrier protein] -> 3-oxo-cis-myristol-7-eoyl-[acyl-carrier protein] + Acyl carrier protein + CO2  (cytosol)
   Genes: WP_014232616.1 or WP_020334842.1

62. 3-oxoacyl-[acyl-carrier-protein] reductase (n-C14:1), EC 1.1.1.100
   3-oxo-cis-myristol-7-eoyl-[acyl-carrier protein] + H+ + Nicotinamide adenine dinucleotide phosphate - reduced -> (R)-3-hydroxy-cis-myristol-7-eoyl-[acyl-carrier protein] + Nicotinamide adenine dinucleotide phosphate  (cytosol)
   Genes: WP_014233979.1 or WP_020333736.1 or WP_020334192.1 or WP_024372813.1

63. 3-hydroxyacyl-[acyl-carrier-protein] dehydratase (n-C14:1), EC 4.2.1.61
   (R)-3-hydroxy-cis-myristol-7-eoyl-[acyl-carrier protein] -> H2O + Trans-3-cis-7-myristoleoyl-[acyl-carrier protein]  (cytosol)
   Genes: WP_014231880.1 or WP_014232754.1

64. Enoyl-[acyl-carrier-protein] reductase (NADH) (n-C14:1), EC 1.3.1.9
   H+ + Nicotinamide adenine dinucleotide - reduced + Trans-3-cis-7-myristoleoyl-[acyl-carrier protein] -> Nicotinamide adenine dinucleotide + Cis-tetradec-7-enoyl-[acyl-carrier protein] (n-C14:1)  (cytosol)
   Genes: WP_020333770.1

65. D-alanine-D-alanine ligase (reversible), EC 6.3.2.4
   2 D-Alanine + ATP <-> ADP + D-Alanyl-D-alanine + H+ + Phosphate  (cytosol)
   Genes: WP_020334883.1

66. UDP-N-acetylmuramoyl-L-alanyl-D-glutamyl-meso-2,6-diaminopimeloyl-D-alanyl-D-alanine synthetase, EC 6.3.2.10
   D-Alanyl-D-alanine + ATP + UDP-N-acetylmuramoyl-L-alanyl-D-gamma-glutamyl-meso-2,6-diaminopimelate -> ADP + H+ + Phosphate + UDP-N-acetylmuramoyl-L-alanyl-D-glutamyl-meso-2,6-diaminopimeloyl-D-alanyl-D-alanine  (cytosol)
   Genes: WP_020335886.1

67. Phospho-N-acetylmuramoyl-pentapeptide-transferase (meso-2,6-diaminopimelate), EC 2.7.8.13
   Undecaprenyl phosphate + UDP-N-acetylmuramoyl-L-alanyl-D-glutamyl-meso-2,6-diaminopimeloyl-D-alanyl-D-alanine -> Undecaprenyl-diphospho-N-acetylmuramoyl-L-alanyl-D-glutamyl-meso-2,6-diaminopimeloyl-D-alanyl-D-alanine + UMP  (cytosol)
   Genes: WP_014230799.1

68. UDP-N-acetylglucosamine-N-acetylmuramyl-(pentapeptide)pyrophosphoryl-undecaprenol N-acetylglucosamine transferase, EC 2.4.1.227
   UDP-N-acetyl-D-glucosamine + Undecaprenyl-diphospho-N-acetylmuramoyl-L-alanyl-D-glutamyl-meso-2,6-diaminopimeloyl-D-alanyl-D-alanine -> H+ + Undecaprenyl-diphospho-N-acetylmuramoyl-(N-acetylglucosamine)-L-ala-D-glu-meso-2,6-diaminopimeloyl-D-ala-D-ala + UDP  (cytosol)
   Genes: WP_020335890.1

69. Ethanolamine ammonia-lyase, EC 4.3.1.7
   Ethanolamine -> Acetaldehyde + Ammonium  (cytosol)
   Genes: WP_014233608.1 or WP_020334398.1 or (WP_014233608.1 and WP_020334398.1)

70. Fatty-acid-CoA ligase (decanoate transport via vectoral Co-A coupling)
   ATP [cytosol] + Coenzyme A [cytosol] + Decanoate (n-C10:0) [periplasm] + H+ [periplasm] -> AMP [cytosol] + Decanoyl-CoA (n-C10:0CoA) [cytosol] + H+ [cytosol] + Diphosphate [cytosol]
   Genes: WP_020333762.1 or WP_020334442.1 or WP_020336111.1

71. Fatty-acid-CoA thioesterase (decanoate), EC 3.1.2.2
   Decanoyl-CoA (n-C10:0CoA) + H2O -> Coenzyme A + Decanoate (n-C10:0) + H+  (cytosol)
   Genes: WP_020332800.1

72. Fatty-acid-CoA ligase (dodecanoate transport via vectoral Co-A coupling)
   ATP [cytosol] + Coenzyme A [cytosol] + Dodecanoate (n-C12:0) [periplasm] + H+ [periplasm] -> AMP [cytosol] + Dodecanoyl-CoA (n-C12:0CoA) [cytosol] + H+ [cytosol] + Diphosphate [cytosol]
   Genes: WP_020333762.1 or WP_020334442.1 or WP_020336111.1

73. Fatty-acid-CoA thioesterase (dodecanoate), EC 3.1.2.2
   Dodecanoyl-CoA (n-C12:0CoA) + H2O -> Coenzyme A + Dodecanoate (n-C12:0) + H+  (cytosol)
   Genes: WP_020332800.1

74. Fatty-acid-CoA ligase (tetradecanoate transport via vectoral Co-A coupling)
   ATP [cytosol] + Coenzyme A [cytosol] + H+ [periplasm] + Tetradecanoate (n-C14:0) [periplasm] -> AMP [cytosol] + H+ [cytosol] + Diphosphate [cytosol] + Tetradecanoyl-CoA (n-C14:0CoA) [cytosol]
   Genes: WP_020333762.1 or WP_020334442.1 or WP_020336111.1

75. Fatty-acid-CoA thioesterase (tetradecanoate), EC 3.1.2.2
   H2O + Tetradecanoyl-CoA (n-C14:0CoA) -> Coenzyme A + H+ + Tetradecanoate (n-C14:0)  (cytosol)
   Genes: WP_014234860.1 or WP_020332800.1

76. Fatty-acid-CoA ligase (tetradecenoate transport via vectoral Co-A coupling)
   ATP [cytosol] + Coenzyme A [cytosol] + H+ [periplasm] + Tetradecenoate (n-C14:1) [periplasm] -> AMP [cytosol] + H+ [cytosol] + Diphosphate [cytosol] + Tetradecenoyl-CoA (n-C14:1CoA) [cytosol]
   Genes: WP_020333762.1 or WP_020334442.1 or WP_020336111.1

77. Fatty-acid-CoA thioesterase (tetradecenoate)
   H2O + Tetradecenoyl-CoA (n-C14:1CoA) -> Coenzyme A + H+ + Tetradecenoate (n-C14:1)  (cytosol)
   Genes: WP_020332800.1

78. Fatty-acid-CoA ligase (hexadecanoate transport via vectoral Co-A coupling)
   ATP [cytosol] + Coenzyme A [cytosol] + H+ [periplasm] + Hexadecanoate (n-C16:0) [periplasm] -> AMP [cytosol] + H+ [cytosol] + Palmitoyl-CoA (n-C16:0CoA) [cytosol] + Diphosphate [cytosol]
   Genes: WP_020333762.1 or WP_020334442.1 or WP_020336111.1

79. Fatty-acid-CoA thioesterase (hexadecanoate), EC 3.1.2.22
   H2O + Palmitoyl-CoA (n-C16:0CoA) -> Coenzyme A + H+ + Hexadecanoate (n-C16:0)  (cytosol)
   Genes: WP_014234860.1 or WP_020332800.1

80. Fatty-acid-CoA ligase (hexadecenoate transport via vectoral Co-A coupling)
   ATP [cytosol] + Coenzyme A [cytosol] + H+ [periplasm] + Hexadecenoate (n-C16:1) [periplasm] -> AMP [cytosol] + H+ [cytosol] + Hexadecenoyl-CoA (n-C16:1CoA) [cytosol] + Diphosphate [cytosol]
   Genes: WP_020333762.1 or WP_020334442.1 or WP_020336111.1

81. Fatty-acid-CoA thioesterase (hexadecenoate)
   H2O + Hexadecenoyl-CoA (n-C16:1CoA) -> Coenzyme A + H+ + Hexadecenoate (n-C16:1)  (cytosol)
   Genes: WP_014234860.1 or WP_020332800.1

82. Fatty-acid-CoA ligase (octadecanoate transport via vectoral Co-A coupling)
   ATP [cytosol] + Coenzyme A [cytosol] + H+ [periplasm] + Octadecanoate (n-C18:0) [periplasm] -> AMP [cytosol] + H+ [cytosol] + Diphosphate [cytosol] + Stearoyl-CoA (n-C18:0CoA) [cytosol]
   Genes: WP_020333762.1 or WP_020334442.1 or WP_020336111.1

83. Fatty-acid-CoA thioesterase (octadecanoate), EC 3.1.2.2
   H2O + Stearoyl-CoA (n-C18:0CoA) -> Coenzyme A + H+ + Octadecanoate (n-C18:0)  (cytosol)
   Genes: WP_020332800.1

84. Fatty-acid-CoA ligase (octadecenoate transport via vectoral Co-A coupling)
   ATP [cytosol] + Coenzyme A [cytosol] + H+ [periplasm] + Octadecenoate (n-C18:1) [periplasm] -> AMP [cytosol] + H+ [cytosol] + Octadecenoyl-CoA (n-C18:1CoA) [cytosol] + Diphosphate [cytosol]
   Genes: WP_020333762.1 or WP_020334442.1 or WP_020336111.1

85. Fatty-acid-CoA thioesterase (octadecenoate)
   H2O + Octadecenoyl-CoA (n-C18:1CoA) -> Coenzyme A + H+ + Octadecenoate (n-C18:1)  (cytosol)
   Genes: WP_020332800.1

86. Fatty-acid-CoA ligase (hexanoate transport via vectoral Co-A coupling)
   ATP [cytosol] + Coenzyme A [cytosol] + H+ [periplasm] + Hexanoate (n-C6:0) [periplasm] -> AMP [cytosol] + H+ [cytosol] + Hexanoyl-CoA (n-C6:0CoA) [cytosol] + Diphosphate [cytosol]
   Genes: WP_020333762.1 or WP_020334442.1 or WP_020336111.1

87. Fatty-acid-CoA thioesterase (hexanoate)
   H2O + Hexanoyl-CoA (n-C6:0CoA) -> Coenzyme A + H+ + Hexanoate (n-C6:0)  (cytosol)
   Genes: WP_020332800.1

88. Fatty-acid-CoA ligase (octanoate transport via vectoral Co-A coupling)
   ATP [cytosol] + Coenzyme A [cytosol] + H+ [periplasm] + Octanoate (n-C8:0) [periplasm] -> AMP [cytosol] + H+ [cytosol] + Octanoyl-CoA (n-C8:0CoA) [cytosol] + Diphosphate [cytosol]
   Genes: WP_020333762.1 or WP_020334442.1 or WP_020336111.1

89. Fatty-acid-CoA thioesterase (octanoate)
   H2O + Octanoyl-CoA (n-C8:0CoA) -> Coenzyme A + H+ + Octanoate (n-C8:0)  (cytosol)
   Genes: WP_020332800.1

90. Glucosamine-1-phosphate N-acetyltransferase, EC 2.3.1.157
   Acetyl-CoA + D-Glucosamine 1-phosphate -> N-Acetyl-D-glucosamine 1-phosphate + Coenzyme A + H+  (cytosol)
   Genes: WP_014233410.1

91. UDP-N-acetylglucosamine diphosphorylase, EC 2.7.7.23
   N-Acetyl-D-glucosamine 1-phosphate + H+ + UTP -> Diphosphate + UDP-N-acetyl-D-glucosamine  (cytosol)
   Genes: WP_014233410.1

92. UDP-N-acetylglucosamine:undecaprenylphosphate N-acetylglucosamine -1-phosphate transferase
   UDP-N-acetyl-D-glucosamine + Undecaprenyl phosphate -> UMP + Undecaprenyl diphospho N-acetyl-glucosamine  (cytosol)
   Genes: WP_020335737.1

93. UDP-N-acetyl-D-mannosaminuronic acid transferase, EC 2.4.1.180
   UDP-N-acetyl-D-mannosaminouronate + Undecaprenyl diphospho N-acetyl-glucosamine -> H+ + UDP + Undecaprenyl-diphospho-N-acetylglucosamine-N-acetylmannosaminuronate  (cytosol)

94. DTDP-N-4-acetamido-4,6-dideoxy-D-galactose transferase, EC 2.4.1.325
   DTDP-4-acetamido-4,6-dideoxy-D-galactose + Undecaprenyl-diphospho-N-acetylglucosamine-N-acetylmannosaminuronate -> DTDP + H+ + Undecaprenyl-diphospho N-acetylglucosamine-N-acetylmannosaminuronate-N-acetamido-4,6-dideoxy-D-galactose  (cytosol)

95. UDP-N-acetylglucosamine 2-epimerase, EC 5.1.3.14
   UDP-N-acetyl-D-glucosamine <-> UDP-N-acetyl-D-mannosamine  (cytosol)

96. UDP-N-acetyl-D-mannosamine oxidoreductase, EC 1.1.1.336
   H2O + 2 Nicotinamide adenine dinucleotide + UDP-N-acetyl-D-mannosamine -> 3 H+ + 2 Nicotinamide adenine dinucleotide - reduced + UDP-N-acetyl-D-mannosaminouronate  (cytosol)
   Genes: WP_020335773.1

97. UDP-N-acetylglucosamine 1-carboxyvinyltransferase, EC 2.5.1.7
   Phosphoenolpyruvate + UDP-N-acetyl-D-glucosamine -> Phosphate + UDP-N-acetyl-3-O-(1-carboxyvinyl)-D-glucosamine  (cytosol)
   Genes: WP_020334485.1

98. UDP-N-acetylenolpyruvoylglucosamine reductase, EC 1.3.1.98
   H+ + Nicotinamide adenine dinucleotide phosphate - reduced + UDP-N-acetyl-3-O-(1-carboxyvinyl)-D-glucosamine -> Nicotinamide adenine dinucleotide phosphate + UDP-N-acetylmuramate  (cytosol)
   Genes: WP_020334019.1

99. UDP-N-acetylmuramoyl-L-alanine synthetase, EC 6.3.2.8
   L-Alanine + ATP + UDP-N-acetylmuramate -> ADP + H+ + Phosphate + UDP-N-acetylmuramoyl-L-alanine  (cytosol)
   Genes: WP_020335891.1

100. UDP-N-acetylmuramoyl-L-alanyl-D-glutamate synthetase, EC 6.3.2.9
   ATP + D-Glutamate + UDP-N-acetylmuramoyl-L-alanine -> ADP + H+ + Phosphate + UDP-N-acetylmuramoyl-L-alanyl-D-glutamate  (cytosol)
   Genes: WP_020335888.1

101. UDP-N-acetylmuramoyl-L-alanyl-D-glutamyl-meso-2,6-diaminopimelate synthetase, EC 6.3.2.13
   Meso-2,6-Diaminoheptanedioate + ATP + UDP-N-acetylmuramoyl-L-alanyl-D-glutamate -> ADP + H+ + Phosphate + UDP-N-acetylmuramoyl-L-alanyl-D-gamma-glutamyl-meso-2,6-diaminopimelate  (cytosol)
   Genes: WP_020335885.1

102. Glucose-1-phosphate thymidylyltransferase, EC 2.7.7.24
   DTTP + D-Glucose 1-phosphate + H+ -> DTDPglucose + Diphosphate  (cytosol)
   Genes: WP_020335762.1

103. DTDPglucose 4,6-dehydratase, EC 4.2.1.46
   DTDPglucose -> DTDP-4-dehydro-6-deoxy-D-glucose + H2O  (cytosol)
   Genes: WP_020335553.1 or WP_020335757.1

104. DTDP-4-amino-4,6-dideoxy-D-glucose transaminase, EC 2.6.1.59
   DTDP-4-dehydro-6-deoxy-D-glucose + L-Glutamate -> 2-Oxoglutarate + DTDP-4-amino-4,6-dideoxy-D-galactose  (cytosol)

105. DTDP-4-amino-4,6-dideoxy-D-glucose acetyltransferase, EC 2.3.1.210
   Acetyl-CoA + DTDP-4-amino-4,6-dideoxy-D-galactose -> Coenzyme A + DTDP-4-acetamido-4,6-dideoxy-D-galactose + H+  (cytosol)

106. DTDP-4-dehydrorhamnose 3,5-epimerase, EC 5.1.3.13
   DTDP-4-dehydro-6-deoxy-D-glucose -> DTDP-4-dehydro-6-deoxy-L-mannose  (cytosol)
   Genes: WP_020335761.1

107. DTDP-4-dehydrorhamnose reductase, EC 1.1.1.133
   DTDP-4-dehydro-6-deoxy-L-mannose + H+ + Nicotinamide adenine dinucleotide phosphate - reduced -> DTDP-L-rhamnose + Nicotinamide adenine dinucleotide phosphate  (cytosol)
   Genes: WP_020335758.1

108. UTP-glucose-1-phosphate uridylyltransferase (irreversible), EC 2.7.7.9
   D-Glucose 1-phosphate + H+ + UTP -> Diphosphate + UDPglucose  (cytosol)
   Genes: WP_014233119.1

109. UDPglucose 6-dehydrogenase, EC 1.1.1.22
   H2O + 2 Nicotinamide adenine dinucleotide + UDPglucose -> 3 H+ + 2 Nicotinamide adenine dinucleotide - reduced + UDP-D-glucuronate  (cytosol)
   Genes: WP_020335767.1

110. Glutamine-fructose-6-phosphate transaminase, EC 2.6.1.16
   D-Fructose 6-phosphate + L-Glutamine -> D-Glucosamine 6-phosphate + L-Glutamate  (cytosol)
   Genes: WP_020335851.1

111. Phosphoglucosamine mutase, EC 5.4.2.10
   D-Glucosamine 1-phosphate <-> D-Glucosamine 6-phosphate  (cytosol)
   Genes: WP_020333907.1

112. Glutamate racemase, EC 5.1.1.3
   D-Glutamate <-> L-Glutamate  (cytosol)
   Genes: WP_014233294.1

113. Myo-inositol 1-phosphatase, EC 3.1.3.25
   H2O + 1D-myo-Inositol 1-phosphate -> Myo-Inositol + Phosphate  (cytosol)
   Genes: WP_014230926.1

114. Phosphlipase A (phosphatidylethanolamine)
   H2O + 0.02 Phosphatidylethanolamine (ecoli) -> H+ + 0.36 Hexadecanoate (n-C16:0) + 0.07 Hexadecenoate (n-C16:1) + 0.5 Octadecenoate (n-C18:1) + 0.02 Tetradecanoate (n-C14:0) + 0.05 Tetradecenoate (n-C14:1) + 0.02 Acyl-glycerophosphoethanolamine (E.coli)  (cytosol)

115. Lysophospholipase L (acyl-glycerophosphoethanolamine)
   H2O + 0.02 Acyl-glycerophosphoethanolamine (E.coli) -> Sn-Glycero-3-phosphoethanolamine + H+ + 0.36 Hexadecanoate (n-C16:0) + 0.07 Hexadecenoate (n-C16:1) + 0.5 Octadecenoate (n-C18:1) + 0.02 Tetradecanoate (n-C14:0) + 0.05 Tetradecenoate (n-C14:1)  (cytosol)

116. Undecaprenyl-diphosphatase
   H2O + Undecaprenyl diphosphate -> H+ + Phosphate + Undecaprenyl phosphate  (cytosol)
   Genes: WP_014230759.1 or WP_024372613.1

117. Undecaprenyl phosphate 4-amino-4-deoxy L-arabinose synthase
   Undecaprenyl phosphate + Uridine 5''-diphospho-{beta}-4-deoxy-4-amino-L-arabinose -> Undecaprenyl phosphate-4-amino-4-deoxy-L-arabinose + UDP  (cytosol)
   Genes: WP_014232459.1 or WP_020335006.1

118. Undecaprenyl-diphosphatase (periplasm)
   H2O + Undecaprenyl diphosphate -> H+ + Phosphate + Undecaprenyl phosphate  (extracellular space)
   Genes: WP_014230759.1

119. Undecaprenyl-diphosphatase (periplasm)
   H2O + Undecaprenyl diphosphate -> H+ + Phosphate + Undecaprenyl phosphate  (periplasm)
   Genes: WP_014230759.1 or WP_024372613.1

120. UDPgalactopyranose mutase, EC 5.4.99.9
   UDPgalactose -> UDP-D-galacto-1,4-furanose  (cytosol)
   Genes: WP_014230594.1

121. Diacylglycerol kinase
   ATP + 0.02 1,2-Diacylglycerol (E.coli) -> ADP + H+ + 0.02 Phosphatidate (E.coli)  (cytosol)
   Genes: WP_014230592.1

122. Phosphatidate phosphatase
   H2O + 0.02 Phosphatidate (E.coli) -> Phosphate + 0.02 1,2-Diacylglycerol (E.coli)  (cytosol)

Genes: WP_014231880.1, WP_014232754.1, WP_014233979.1, WP_020333736.1, WP_020334192.1, WP_024372813.1, WP_014232490.1, WP_014232616.1, WP_020334842.1, WP_004406112.1, WP_020336159.1, WP_020335737.1, WP_020334883.1, WP_014230592.1, WP_020333770.1, WP_014233608.1, WP_020334398.1, WP_020334919.1, WP_020332800.1, WP_014234860.1, WP_020333762.1, WP_020334442.1, WP_020336111.1, WP_014233410.1, WP_020335762.1, WP_014233119.1, WP_020335851.1, WP_014233294.1, WP_014230926.1, WP_014230799.1, WP_020333907.1, WP_020335761.1, WP_020335758.1, WP_020335553.1, WP_020335757.1, WP_020335885.1, WP_020335773.1, WP_020334485.1, WP_020335890.1, WP_020335888.1, WP_020335891.1, WP_020334019.1, WP_014230759.1, WP_024372613.1, WP_014230594.1, WP_020335767.1, WP_020335886.1, WP_014232459.1, WP_020335006.1